Pentose phosphate pathway in Hymenobacter psychrotolerans DSM 18569
Subsystem of EMBL GEMs Hymenobacter psychrotolerans DSM 18569, a genome-scale metabolic model of Hymenobacter psychrotolerans DSM 18569. It holds 8 reactions and 9 genes.
The model file names no subsystems; reactions are grouped by the subsystem or pathway that their identifiers have in BiGG, VMH, KEGG or MetaCyc, so a group may be only a fragment of its pathway.

- 2-Dehydro-3-deoxy-D-gluconate 6-phosphate => Glyceraldehyde 3-phosphate + Pyruvate in the cytosol. 2-dehydro-3-deoxy-phosphogluconate aldolase (EC 4.1.2.55), encoded by WP_073284754.1 or WP_073287692.1.
- Glyceraldehyde 3-phosphate + Sedoheptulose 7-phosphate <=> D-Erythrose 4-phosphate + D-Fructose 6-phosphate in the cytosol. Transaldolase (EC 2.2.1.2), encoded by WP_073282659.1.
- Sedoheptulose 1,7-bisphosphate <=> Dihydroxyacetone phosphate + D-Erythrose 4-phosphate in the cytosol. Sedoheptulose 1,7-bisphosphate D-glyceraldehyde-3-phosphate-lyase (EC 4.1.2.13), encoded by WP_073281005.1.
- D-Erythrose 4-phosphate + D-Xylulose 5-phosphate <=> D-Fructose 6-phosphate + Glyceraldehyde 3-phosphate in the cytosol. Transketolase (EC 2.2.1.1), encoded by WP_073288557.1 and WP_084549192.1.
- Alpha-D-Ribose 5-phosphate + D-Xylulose 5-phosphate <=> Glyceraldehyde 3-phosphate + Sedoheptulose 7-phosphate in the cytosol. Transketolase (EC 2.2.1.1), encoded by WP_073288557.1 and WP_084549192.1.
- ATP + Sedoheptulose 7-phosphate => ADP + H+ + Sedoheptulose 1,7-bisphosphate in the cytosol. Phosphofructokinase (s7p) (EC 2.7.1.11), encoded by WP_073284163.1.
- Alpha-D-Ribose 5-phosphate <=> D-Ribulose 5-phosphate in the cytosol. Ribose-5-phosphate isomerase (EC 5.3.1.6), encoded by WP_073281107.1.
- D-Ribulose 5-phosphate <=> D-Xylulose 5-phosphate in the cytosol. Ribulose 5-phosphate 3-epimerase (EC 5.1.3.1), encoded by WP_073287549.1.